Organism: Vagococcus elongatus. Proteins placed by automatic annotation (unreviewed entries).

Sub-pathway: UDP from UMP (UMPK route)
Step 1 of 1: UMP kinase (EC 2.7.4.22). Genes: pyrH (CBF29_12680, A0A430ALI0)
  UMP + ATP = UDP + ADP [RHEA:24400]

Pathway: CTP biosynthesis via de novo pathway (pyrimidine metabolism) in Vagococcus elongatus.
